Organism: Sparassis crispa. Proteins placed by automatic annotation (unreviewed entries).

Sub-pathway: IMP from 5-formamido-1-(5-phospho-D-ribosyl)imidazole-4-carboxamide
Step 1 of 1: IMP cyclohydrolase (EC 3.5.4.10); phosphoribosylaminoimidazolecarboxamide formyltransferase (EC 2.1.2.3). Genes: SCP_0904880 (A0A401GWR0)
  IMP + H2O = 5-formamido-1-(5-phospho-D-ribosyl)imidazole-4-carboxamide [RHEA:18445]
  (6R)-10-formyltetrahydrofolate + 5-amino-1-(5-phospho-beta-D-ribosyl)imidazole-4-carboxamide = 5-formamido-1-(5-phospho-D-ribosyl)imidazole-4-carboxamide + (6S)-5,6,7,8-tetrahydrofolate [RHEA:22192]

Sub-pathway: N(1)-(5-phospho-D-ribosyl)glycinamide from 5-phospho-alpha-D-ribose 1-diphosphate
Step 1 of 2: amidophosphoribosyltransferase (EC 2.4.2.14). Genes: SCP_0401130 (A0A401GHU3)
  5-phospho-beta-D-ribosylamine + L-glutamate + diphosphate = 5-phospho-alpha-D-ribose 1-diphosphate + L-glutamine + H2O [RHEA:14905]

Sub-pathway: N(2)-formyl-N(1)-(5-phospho-D-ribosyl)glycinamide from N(1)-(5-phospho-D-ribosyl)glycinamide (10-formyl THF route)
Step 1 of 1: phosphoribosylglycinamide formyltransferase 1 (EC 2.1.2.2). Genes: SCP_0111840 (A0A401G7Y9)
  N(1)-(5-phospho-beta-D-ribosyl)glycinamide + (6R)-10-formyltetrahydrofolate = N(2)-formyl-N(1)-(5-phospho-beta-D-ribosyl)glycinamide + (6S)-5,6,7,8-tetrahydrofolate + H(+) [RHEA:15053]

Sub-pathway: 5-amino-1-(5-phospho-D-ribosyl)imidazole from N(2)-formyl-N(1)-(5-phospho-D-ribosyl)glycinamide
Step 1 of 2: phosphoribosylformylglycinamidine synthase (EC 6.3.5.3). Genes: SCP_0704570 (A0A401GSX3)
  N(2)-formyl-N(1)-(5-phospho-beta-D-ribosyl)glycinamide + L-glutamine + ATP + H2O = 2-formamido-N(1)-(5-O-phospho-beta-D-ribosyl)acetamidine + L-glutamate + ADP + phosphate + H(+) [RHEA:17129]
Step 2 of 2: phosphoribosylformylglycinamidine cyclo-ligase (EC 6.3.3.1); phosphoribosylamine--glycine ligase (EC 6.3.4.13). Genes: SCP_0106770 (A0A401G6K3)
  2-formamido-N(1)-(5-O-phospho-beta-D-ribosyl)acetamidine + ATP = 5-amino-1-(5-phospho-beta-D-ribosyl)imidazole + ADP + phosphate + H(+) [RHEA:23032]
  5-phospho-beta-D-ribosylamine + glycine + ATP = N(1)-(5-phospho-beta-D-ribosyl)glycinamide + ADP + phosphate + H(+) [RHEA:17453]

Sub-pathway: 5-amino-1-(5-phospho-D-ribosyl)imidazole-4-carboxylate from 5-amino-1-(5-phospho-D-ribosyl)imidazole (carboxylase route)
Step 1 of 1: phosphoribosylaminoimidazole carboxylase (EC 4.1.1.21). Genes: SCP_0706380 (A0A401GT85)
  5-amino-1-(5-phospho-D-ribosyl)imidazole-4-carboxylate + H(+) = 5-amino-1-(5-phospho-beta-D-ribosyl)imidazole + CO2 [RHEA:10792]

Sub-pathway: 5-amino-1-(5-phospho-D-ribosyl)imidazole-4-carboxamide from 5-amino-1-(5-phospho-D-ribosyl)imidazole-4-carboxylate
Step 2 of 2: adenylosuccinate lyase (EC 4.3.2.2). Genes: SCP_1002580 (A0A401GXU0)
  N(6)-(1,2-dicarboxyethyl)-AMP = fumarate + AMP [RHEA:16853]
  (2S)-2-[5-amino-1-(5-phospho-beta-D-ribosyl)imidazole-4-carboxamido]succinate = 5-amino-1-(5-phospho-beta-D-ribosyl)imidazole-4-carboxamide + fumarate [RHEA:23920]

Not placed at a step:
Other members. Genes: SCP_0902300 (A0A401GVU9)

Pathway: IMP biosynthesis via de novo pathway (purine metabolism) in Sparassis crispa.
